GDP-L-fucose biosynthesis via de novo pathway in Actinacidiphila glaucinigra

Class: Nucleotide-sugar biosynthesis. Proteins placed by automatic annotation (unreviewed entries).

Sub-pathway: GDP-L-fucose from GDP-alpha-D-mannose
Step 2 of 2: GDP-L-fucose synthase (EC 1.1.1.271). Genes: fcl (SAMN05216252_101288, A0A238ZIF8)
  GDP-beta-L-fucose + NADP(+) = GDP-4-dehydro-alpha-D-rhamnose + NADPH + H(+) [RHEA:18885]
